Arginine biosynthesis - Parageobacillus thermoglucosidasius C56-YS93
KEGG pathway gth00220
Organism: Parageobacillus thermoglucosidasius C56-YS93 (Prokaryotes > Bacteria > Bacilli > Parageobacillus)
The steps and any description are KEGG's general ones. This genome's genes are matched to them by orthology.
Class: Metabolism > Amino acid metabolism

Ornithine biosynthesis, glutamate => ornithine (module M00028, complete in this genome):
1. L-Glutamate => N-Acetyl-L-glutamate. Acetyl-CoA + L-Glutamate <=> CoA + N-Acetyl-L-glutamate (R00259, EC 2.3.1.1). Catalysed by glutamate N-acetyltransferase / amino-acid N-acetyltransferase: Geoth_3072.
2. N-Acetyl-L-glutamate => N-Acetyl-L-glutamate 5-phosphate. ATP + N-Acetyl-L-glutamate <=> ADP + N-Acetyl-L-glutamate 5-phosphate (R02649, EC 2.7.2.8). Catalysed by acetylglutamate kinase: Geoth_3071.
3. N-Acetyl-L-glutamate 5-phosphate => N-Acetyl-L-glutamate 5-semialdehyde. N-Acetyl-L-glutamate 5-semialdehyde + Orthophosphate + NADP+ <=> N-Acetyl-L-glutamate 5-phosphate + NADPH + H+ (R03443, EC 1.2.1.38). Catalysed by N-acetyl-gamma-glutamyl-phosphate reductase: Geoth_3073.
4. N-Acetyl-L-glutamate 5-semialdehyde => N-Acetylornithine. N-Acetylornithine + 2-Oxoglutarate <=> N-Acetyl-L-glutamate 5-semialdehyde + L-Glutamate (R02283, EC 2.6.1.11). Catalysed by acetylornithine/N-succinyldiaminopimelate aminotransferase: Geoth_3070.
5. N-Acetylornithine <=> L-Ornithine. N-Acetylornithine + L-Glutamate <=> L-Ornithine + N-Acetyl-L-glutamate (R02282, EC 2.3.1.35). Catalysed by glutamate N-acetyltransferase / amino-acid N-acetyltransferase: Geoth_3072.

Arginine biosynthesis, ornithine => arginine (module M00844, complete in this genome):
1. Carbamoyl phosphate + L-Ornithine => L-Citrulline. Carbamoyl phosphate + L-Ornithine <=> Orthophosphate + L-Citrulline (R01398, EC 2.1.3.3). Catalysed by ornithine carbamoyltransferase: Geoth_3067.
2. L-Citrulline + L-Aspartate => N-(L-Arginino)succinate. ATP + L-Citrulline + L-Aspartate <=> AMP + Diphosphate + N-(L-Arginino)succinate (R01954, EC 6.3.4.5). Catalysed by argininosuccinate synthase: Geoth_0881.
3. N-(L-Arginino)succinate => L-Arginine + Fumarate. N-(L-Arginino)succinate <=> Fumarate + L-Arginine (R01086, EC 4.3.2.1). Catalysed by argininosuccinate lyase: Geoth_0882.

Ornithine-ammonia cycle (module M00978, partly present):
1. Ammonia => L-Glutamine. ATP + L-Glutamate + Ammonia <=> ADP + Orthophosphate + L-Glutamine (R00253, EC 6.3.1.2). Catalysed by glutamine synthetase: Geoth_2572.
2. L-Glutamine => Carbamoyl phosphate. 2 ATP + L-Glutamine + HCO3- + H2O <=> 2 ADP + Orthophosphate + L-Glutamate + Carbamoyl phosphate (R00575, EC 6.3.5.5). Catalysed by carbamoyl-phosphate synthase large subunit: Geoth_2771, Geoth_3068; carbamoyl-phosphate synthase small subunit: Geoth_2772, Geoth_3069.
3. Carbamoyl phosphate => L-Citrulline. Reaction R01398 (Geoth_3067), as in step 1 of module M00844.
4. L-Citrulline => N-(L-Arginino)succinate. Reaction R01954 (Geoth_0881), as in step 2 of module M00844.
5. N-(L-Arginino)succinate => L-Arginine. Reaction R01086 (Geoth_0882), as in step 3 of module M00844.
6. L-Arginine => CO2 + Ammonia. Reaction R13308. No gene is listed for this step.

Further reactions:
- L-Arginine => L-Ornithine + Urea. L-Arginine + H2O <=> L-Ornithine + Urea (R00551, EC 3.5.3.1). Catalysed by arginase: Geoth_0172.
- L-Glutamate <=> Ammonia. L-Glutamate + NAD+ + H2O <=> 2-Oxoglutarate + Ammonia + NADH + H+ (R00243, EC 1.4.1.2, 1.4.1.3). Catalysed by glutamate dehydrogenase: Geoth_1429; glutamate dehydrogenase (NAD(P)+): Geoth_3610.
- L-Glutamate <=> Ammonia. L-Glutamate + NADP+ + H2O <=> 2-Oxoglutarate + Ammonia + NADPH + H+ (R00248, EC 1.4.1.3). Catalysed by glutamate dehydrogenase (NAD(P)+): Geoth_3610.
- L-Glutamine => Ammonia. L-Glutamine + H2O <=> L-Glutamate + Ammonia (R00256, EC 3.5.1.2, 6.3.5.5). Catalysed by glutaminase: Geoth_1539; carbamoyl-phosphate synthase large subunit: Geoth_2771, Geoth_3068; carbamoyl-phosphate synthase small subunit: Geoth_2772, Geoth_3069; phosphoribosylformylglycinamidine synthase subunit PurQ / glutaminase: Geoth_3647.
- Urea => Ammonia + HCO3-. Urea + 2 H2O <=> HCO3- + 2 Ammonia (R13420, EC 3.5.1.5). Catalysed by urease subunit alpha: Geoth_2305; urease subunit beta: Geoth_2306; urease subunit gamma: Geoth_2307.
- 2-Oxoglutarate => L-Glutamate. L-Aspartate + 2-Oxoglutarate <=> Oxaloacetate + L-Glutamate (R00355, EC 2.6.1.1). Catalysed by aspartate aminotransferase: Geoth_1498.

Modules complete in this genome:
- Ornithine biosynthesis, glutamate => ornithine (M00028)
- Arginine biosynthesis, ornithine => arginine (M00844)
